Pathway: Protein export - Anoxybacillus ayderensis
KEGG pathway aayd03060
Organism: Anoxybacillus ayderensis (Prokaryotes > Bacteria > Bacilli > Anoxybacillus)
Projected from a reference pathway through KEGG orthologs, so not all of it need apply to this organism.
Only part of this genome's gene assignments is listed here.
Class: Genetic Information Processing > Folding, sorting and degradation

[Genes]
  ffs (B379_06780): signal recognition particle 4.5S RNA [K01983]
  secA2 (B379_07965): preprotein translocase subunit SecA [K03070; EC 7.4.2.8]
  B379_08410: preprotein translocase subunit SecA [K03070; EC 7.4.2.8]
  B379_06315: preprotein translocase subunit SecE [K03073]
  B379_08725: preprotein translocase subunit SecG [K03075]
  B379_06135: preprotein translocase subunit SecY [K03076]
  lepB (B379_01245): signal peptidase I [K03100; EC 3.4.21.89]
  B379_01505: signal peptidase II [K03101; EC 3.4.23.36]
  B379_01280: signal recognition particle subunit SRP54 [K03106; EC 3.6.5.4]
  B379_01290: fused signal recognition particle receptor [K03110]
  tatA (B379_15235): sec-independent protein translocase protein TatA [K03116]
  tatC (B379_15230): sec-independent protein translocase protein TatC [K03118]
  yajC (B379_11175): preprotein translocase subunit YajC [K03210]
  B379_11200: SecD/SecF fusion protein [K12257]
